Araha.7900s0015 targets
Arabidopsis halleri, PlantRegMap

Method: promoter scan with the factor's binding motif, no further support

Genes with the motif in their promoter (18):
Araha.2306s0001, Araha.15917s0002, Araha.20560s0008, Araha.43278s0002, Araha.0387s0001, Araha.2152s0039, Araha.15917s0003, Araha.10007s0011, Araha.1084s0048, Araha.1149s0001, Araha.6872s0009, Araha.28640s0001, Araha.67126s0002, Araha.5821s0005, Araha.6872s0008, Araha.40083s0001, Araha.33603s0001, Araha.33222s0002
